# Peroxisome - yeast - Baudoinia panamericana
KEGG pathway bcom04149
Organism: Baudoinia panamericana (Eukaryotes > Fungi > Ascomycetes > Dothideomycetes)
Projected from a reference pathway through KEGG orthologs, so not all of it need apply to this organism.
Only part of this genome's gene assignments is listed here.
Class: Cellular Processes > Transport and catabolism

[Genes]
- BAUCODRAFT_127062: hypothetical protein [K00006; EC 1.1.1.8]
- BAUCODRAFT_122619: hypothetical protein [K00026; EC 1.1.1.37]
- BAUCODRAFT_78276: hypothetical protein [K00031; EC 1.1.1.42]
- BAUCODRAFT_433376: hypothetical protein [K00232; EC 1.3.3.6]
- BAUCODRAFT_554654: hypothetical protein [K00232; EC 1.3.3.6]
- BAUCODRAFT_449844: hypothetical protein [K00383; EC 1.8.1.7]
- BAUCODRAFT_35599: hypothetical protein [K00486; EC 1.14.13.9]
- BAUCODRAFT_34012: hypothetical protein [K00624; EC 2.3.1.7]
- BAUCODRAFT_70166: hypothetical protein [K00624; EC 2.3.1.7]
- BAUCODRAFT_126369: hypothetical protein [K01551; EC 7.3.2.7, 7.3.-.-]
- BAUCODRAFT_73999: hypothetical protein [K01638; EC 2.3.3.9]
- BAUCODRAFT_34097: hypothetical protein [K01647; EC 2.3.3.1]
- BAUCODRAFT_34146: hypothetical protein [K01705; EC 4.2.1.36]
- BAUCODRAFT_244679: hypothetical protein [K01760; EC 4.4.1.13]
- BAUCODRAFT_241156: hypothetical protein [K01897; EC 6.2.1.3]
- BAUCODRAFT_470013: hypothetical protein [K01897; EC 6.2.1.3]
- BAUCODRAFT_183973: hypothetical protein [K03781; EC 1.11.1.6]
- BAUCODRAFT_210508: hypothetical protein [K03781; EC 1.11.1.6]
- BAUCODRAFT_288212: hypothetical protein [K03781; EC 1.11.1.6]
- BAUCODRAFT_30922: hypothetical protein [K03781; EC 1.11.1.6]
- BAUCODRAFT_381694: hypothetical protein [K03781; EC 1.11.1.6]
- BAUCODRAFT_28844: hypothetical protein [K05863]
- BAUCODRAFT_337449: hypothetical protein [K06664; EC 2.3.2.27, 2.3.2.36]
- BAUCODRAFT_66434: hypothetical protein [K07342]
- BAUCODRAFT_146808: hypothetical protein [K07513; EC 2.3.1.16]
- BAUCODRAFT_156666: hypothetical protein [K07513; EC 2.3.1.16]
- BAUCODRAFT_262728: hypothetical protein [K07513; EC 2.3.1.16]
- BAUCODRAFT_70365: hypothetical protein [K10956]
- BAUCODRAFT_68852: hypothetical protein [K12200]
- BAUCODRAFT_392081: hypothetical protein [K13237; EC 1.3.1.124]
- BAUCODRAFT_33586: hypothetical protein [K13239; EC 5.3.3.8]
- BAUCODRAFT_489867: hypothetical protein [K13335]
- BAUCODRAFT_107211: hypothetical protein [K13336]
- BAUCODRAFT_68159: hypothetical protein [K13337]
- BAUCODRAFT_39276: hypothetical protein [K13338; EC 3.6.4.-]
- BAUCODRAFT_238876: hypothetical protein [K13339; EC 3.6.4.-]
- BAUCODRAFT_114027: hypothetical protein [K13342]
- BAUCODRAFT_37713: hypothetical protein [K13343]
- BAUCODRAFT_299783: hypothetical protein [K13345]
- BAUCODRAFT_316763: hypothetical protein [K13346; EC 2.3.2.27]
- BAUCODRAFT_30591: hypothetical protein [K13352]
- BAUCODRAFT_364390: hypothetical protein [K13354]
- BAUCODRAFT_26640: hypothetical protein [K14454; EC 2.6.1.1]
- BAUCODRAFT_37217: hypothetical protein [K14729; EC 4.2.1.-, 1.1.1.-]
- BAUCODRAFT_64839: hypothetical protein [K15628; EC 7.6.2.4]
- BAUCODRAFT_70056: hypothetical protein [K15628; EC 7.6.2.4]
- BAUCODRAFT_36952: hypothetical protein [K17065; EC 3.6.5.5]
- BAUCODRAFT_212469: hypothetical protein [K17775]
- BAUCODRAFT_108098: hypothetical protein [K17969]
- BAUCODRAFT_38924: hypothetical protein [K17970]
- BAUCODRAFT_67136: hypothetical protein [K22133; EC 6.2.1.8]
- BAUCODRAFT_78982: hypothetical protein [K22133; EC 6.2.1.8]
- BAUCODRAFT_39690: hypothetical protein [K22138]
- BAUCODRAFT_73558: hypothetical protein [K22139]
- BAUCODRAFT_120925: hypothetical protein [K28998; EC 3.1.1.1]
- BAUCODRAFT_49812: hypothetical protein [K28998; EC 3.1.1.1]
- BAUCODRAFT_499598: hypothetical protein [K28998; EC 3.1.1.1]
- BAUCODRAFT_38792: hypothetical protein [K29001; EC 1.8.5.1, 2.5.1.18]
- BAUCODRAFT_67640: hypothetical protein [K29001; EC 1.8.5.1, 2.5.1.18]
- BAUCODRAFT_75408: hypothetical protein [K29001; EC 1.8.5.1, 2.5.1.18]
